Galactose metabolism in Zymoseptoria brevis
Subsystem of Zymoseptoria_brevis_gca_000966595.ASM96659v1-M-810.5470989025437 (icakin/zt-temperature-prothioconazole), a genome-scale metabolic model of Zymoseptoria brevis. It holds 9 reactions and 6 genes.
The model file names no subsystems; reactions are grouped by the subsystem or pathway that their identifiers have in BiGG, VMH, KEGG or MetaCyc, so a group may be only a fragment of its pathway.

1. UDP-D-galactose:D-glucose 4-D-galactosyltransferase (2.4.1.22) (UF01107_C)
   alpha-D-glucose + UDP-alpha-D-galactose(2-) → H+ + alpha-lactose + UDP(3-)  (cytosol)

2. Lactose galactohydrolase (3.2.1.23|3.2.1.108) (UF01727_C)
   H2O + alpha-lactose → D-galactopyranose + alpha-D-glucose  (cytosol)
   Genes: KJX98480

3. ATP:D-galactose 1-phosphotransferase (2.7.1.6) (UF01373_C)
   ATP(4-) + D-galactopyranose → ADP(3-) + alpha-D-galactose 1-phosphate(2-) + H+  (cytosol)
   Genes: KJX98300

4. UDP-glucose:D-galactose-1-phosphate uridylyltransferase (2.7.7.12) (UF01468_C)
   alpha-D-galactose 1-phosphate(2-) + UDP-D-glucose(2-) ⇌ alpha-D-glucose 1-phosphate(2-) + UDP-alpha-D-galactose(2-)  (cytosol)
   Genes: KJX99474

5. UDP-glucose 4-epimerase UDP-D-glucose 4-epimerase (5.1.3.2) (UF02159_C), EC 5.1.3.3
   UDP-alpha-D-galactose(2-) ⇌ UDP-D-glucose(2-)  (cytosol)
   Genes: KJY00769 or KJX95636

6. Galactosylglycerol galactohydrolase (3.2.1.22) (UF01723_C)
   D-galactopyranose + glycerol ⇌ 3-beta-D-galactosyl-sn-glycerol + H2O  (cytosol)
   Genes: KJX97869

7. 1-D-Galactosyl-myo-inositol galactohydrolase (3.2.1.22) (UF01724_C)
   myo-Inositol + D-galactopyranose ⇌ alpha-D-galactosyl-(1->3)-1D-myo-inositol + H2O  (cytosol)
   Genes: KJX97869

8. Epimelibiose galactohydrolase (3.2.1.22) (UF01725_C)
   D-mannose + D-galactopyranose ⇌ epimelibiose + H2O  (cytosol)
   Genes: KJX97869

9. Melibiitol galactohydrolase (3.2.1.22) (UF01726_C)
   D-sorbitol + D-galactopyranose ⇌ melibiitol + H2O  (cytosol)
   Genes: KJX97869

Genes: KJX98300, KJX99474, KJX97869, KJX98480, KJY00769, KJX95636